Organism: Eragrostis curvula
Source: MapMan bin assignment (PLAZA 5.0)

Genes assigned to this bin (1):
- EJB05_18061

MapMan bin: RNA biosynthesis > organelle machinery > RNA polymerase activities > plastid-encoded RNA polymerase (PEP) complex > essential co-factor components > component PAP3/TAC10
Identifier: 15.6.1.2.2.3
Parent bin: RNA biosynthesis > organelle machinery > RNA polymerase activities > plastid-encoded RNA polymerase (PEP) complex > essential co-factor components
